EMBL GEMs Alicyclobacillus acidoterrestris ATCC 49025: Glycerophospholipid metabolism
Organism: Alicyclobacillus acidoterrestris ATCC 49025
106 reactions and 14 genes.
The model file names no subsystems; reactions are grouped by the subsystem or pathway that their identifiers have in BiGG, VMH, KEGG or MetaCyc, so a group may be only a fragment of its pathway.

- 2-Acyl-sn-glycero-3-phosphoethanolamine (n-C14:0) + ATP + Tetradecanoate (n-C14:0) => AMP + Phosphatidylethanolamine (ditetradecanoyl, n-C14:0) + Diphosphate in the cytosol. 2-acyl-glycerophospho-ethanolamine acyltransferase (n-C14:0), encoded by WP_021295980.1.
- 2-Acyl-sn-glycero-3-phosphoglycerol (n-C14:0) + ATP + Tetradecanoate (n-C14:0) => AMP + Phosphatidylglycerol (ditetradecanoyl, n-C14:0) + Diphosphate in the cytosol. 2-acyl-glycerophospho-glycerol acyltransferase (n-C14:0), encoded by WP_021295980.1.
- Dodecanoyl-ACP (n-C12:0ACP) + H+ + Phosphate => Acyl carrier protein + Dodecanoly-phosphate (n-C12:0) in the cytosol. Acyl-(acyl carrier protein):phosphate acyltransferase (C12:0), encoded by WP_021295471.1.
- Dodecanoly-phosphate (n-C12:0) + Glycerol 3-phosphate => 1-dodecanoyl-sn-glycerol 3-phosphate + H+ + Phosphate in the cytosol. Acyl-phosphate:glycerol-3-phosphate acyltransferase (C12:0), encoded by WP_081654229.1.
- 1-dodecanoyl-sn-glycerol 3-phosphate + Dodecanoyl-ACP (n-C12:0ACP) => Acyl carrier protein + 1,2-didodecanoyl-sn-glycerol 3-phosphate in the cytosol. 1-tetradecanoyl-sn-glycerol 3-phosphate O-acyltransferase (n-C12:0) (EC 2.3.1.51), no gene assigned.
- CTP + H+ + 1,2-didodecanoyl-sn-glycerol 3-phosphate => CDP-1,2-didodecanoylglycerol + Diphosphate in the cytosol. CDP-diacylglycerol synthetase (n-C12:0) (EC 2.7.7.41), encoded by WP_021296423.1.
- CDP-1,2-didodecanoylglycerol + Glycerol 3-phosphate => CMP + H+ + Phosphatidylglycerophosphate (didodecanoyl, n-C12:0) in the cytosol. Phosphatidylglycerol synthase (n-C12:0) (EC 2.7.8.5), encoded by WP_021296848.1.
- Dodecanoly-phosphate (n-C12:0) + H2O => Dodecanoate (n-C12:0) + 2 H+ + Phosphate in the cytosol. Acylphosphatase (C12:0), no gene assigned.
- 2-Acyl-sn-glycero-3-phosphoethanolamine (n-C12:0) + ATP + Dodecanoate (n-C12:0) => AMP + Phosphatidylethanolamine (didodecanoyl, n-C12:0) + Diphosphate in the cytosol. 2-acyl-glycerophospho-ethanolamine acyltransferase (n-C12:0), encoded by WP_021295980.1.
- 2-Acyl-sn-glycero-3-phosphoglycerol (n-C12:0) + ATP + Dodecanoate (n-C12:0) => AMP + Phosphatidylglycerol (didodecanoyl, n-C12:0) + Diphosphate in the cytosol. 2-acyl-glycerophospho-glycerol acyltransferase (n-C12:0), encoded by WP_021295980.1.
- H+ + Myristoyl-ACP (n-C14:0ACP) + Phosphate => Acyl carrier protein + Tetradecanoyl-phosphate (n-C14:0) in the cytosol. Acyl-(acyl carrier protein):phosphate acyltransferase (C14:0), encoded by WP_021295471.1.
- Glycerol 3-phosphate + Tetradecanoyl-phosphate (n-C14:0) => 1-tetradecanoyl-sn-glycerol 3-phosphate + H+ + Phosphate in the cytosol. Acyl-phosphate:glycerol-3-phosphate acyltransferase (C14:0), encoded by WP_081654229.1.
- 1-tetradecanoyl-sn-glycerol 3-phosphate + Myristoyl-ACP (n-C14:0ACP) => Acyl carrier protein + 1,2-ditetradecanoyl-sn-glycerol 3-phosphate in the cytosol. 1-tetradecanoyl-sn-glycerol 3-phosphate O-acyltransferase (n-C14:0) (EC 2.3.1.51), no gene assigned.
- CTP + H+ + 1,2-ditetradecanoyl-sn-glycerol 3-phosphate => CDP-1,2-ditetradecanoylglycerol + Diphosphate in the cytosol. CDP-diacylglycerol synthetase (n-C14:0) (EC 2.7.7.41), encoded by WP_021296423.1.
- CDP-1,2-ditetradecanoylglycerol + Glycerol 3-phosphate => CMP + H+ + Phosphatidylglycerophosphate (ditetradecanoyl, n-C14:0) in the cytosol. Phosphatidylglycerol synthase (n-C14:0), encoded by WP_021296848.1.
- H+ + Phosphate + Cis-tetradec-7-enoyl-[acyl-carrier protein] (n-C14:1) => Acyl carrier protein + Tetradecanoyl-phosphate (n-C14:1) in the cytosol. Acyl-(acyl carrier protein):phosphate acyltransferase (C14:1), encoded by WP_021295471.1.
- H2O + Tetradecanoyl-phosphate (n-C14:1) => 2 H+ + Phosphate + Tetradecenoate (n-C14:1) in the cytosol. Acylphosphatase (C14:1), no gene assigned.
- 2-Acyl-sn-glycero-3-phosphoethanolamine (n-C14:1) + ATP + Tetradecenoate (n-C14:1) => AMP + Phosphatidylethanolamine (ditetradec-7-enoyl, n-C14:1) + Diphosphate in the cytosol. 2-acyl-glycerophospho-ethanolamine acyltransferase (n-C14:1), encoded by WP_021295980.1.
- 2-Acyl-sn-glycero-3-phosphoglycerol (n-C14:1) + ATP + Tetradecenoate (n-C14:1) => AMP + Phosphatidylglycerol (ditetradec-7-enoyl, n-C14:1) + Diphosphate in the cytosol. 2-acyl-glycerophospho-glycerol acyltransferase (n-C14:1), encoded by WP_021295980.1.
- H+ + Palmitoyl-ACP (n-C16:0ACP) + Phosphate => Acyl carrier protein + Hexadecanoyl-phosphate (n-C16:0) in the cytosol. Acyl-(acyl carrier protein):phosphate acyltransferase (C16:0), encoded by WP_021295471.1.
- Glycerol 3-phosphate + Hexadecanoyl-phosphate (n-C16:0) => 1-hexadecanoyl-sn-glycerol 3-phosphate + H+ + Phosphate in the cytosol. Acyl-phosphate:glycerol-3-phosphate acyltransferase (C16:0), encoded by WP_081654229.1.
- 1-hexadecanoyl-sn-glycerol 3-phosphate + Palmitoyl-ACP (n-C16:0ACP) => Acyl carrier protein + 1,2-dihexadecanoyl-sn-glycerol 3-phosphate in the cytosol. 1-hexadecanoyl-sn-glycerol 3-phosphate O-acyltransferase (n-C16:0) (EC 2.3.1.51), encoded by WP_021298052.1.
- CTP + H+ + 1,2-dihexadecanoyl-sn-glycerol 3-phosphate => CDP-1,2-dihexadecanoylglycerol + Diphosphate in the cytosol. CDP-diacylglycerol synthetase (n-C16:0) (EC 2.7.7.41), encoded by WP_021296423.1.
- CDP-1,2-dihexadecanoylglycerol + Glycerol 3-phosphate => CMP + H+ + Phosphatidylglycerophosphate (dihexadecanoyl, n-C16:0) in the cytosol. Phosphatidylglycerol synthase (n-C16:0) (EC 2.7.8.5), encoded by WP_021296848.1.
- CDP-1,2-dihexadecanoylglycerol + L-Serine => CMP + H+ + Phosphatidylserine (dihexadecanoyl, n-C16:0) in the cytosol. Phosphatidylserine syntase (n-C16:0) (EC 2.7.8.8), no gene assigned.
- H+ + Phosphatidylserine (dihexadecanoyl, n-C16:0) => CO2 + Phosphatidylethanolamine (dihexadecanoyl, n-C16:0) in the cytosol. Phosphatidylserine decarboxylase (n-C16:0) (EC 4.1.1.65), encoded by WP_021295461.1.
- H+ + Cis-hexadec-9-enoyl-[acyl-carrier protein] (n-C16:1) + Phosphate => Acyl carrier protein + Hexadecanoyl-phosphate (n-C16:1) in the cytosol. Acyl-(acyl carrier protein):phosphate acyltransferase (C16:1), encoded by WP_021295471.1.
- Glycerol 3-phosphate + Hexadecanoyl-phosphate (n-C16:1) => 1-hexadec-9-enoyl-sn-glycerol 3-phosphate + H+ + Phosphate in the cytosol. Acyl-phosphate:glycerol-3-phosphate acyltransferase (C16:1), encoded by WP_081654229.1.
- 1-hexadec-9-enoyl-sn-glycerol 3-phosphate + Cis-hexadec-9-enoyl-[acyl-carrier protein] (n-C16:1) => Acyl carrier protein + 1,2-dihexadec-9-enoyl-sn-glycerol 3-phosphate in the cytosol. 1-hexadec-7-enoyl-sn-glycerol 3-phosphate O-acyltransferase (n-C16:1) (EC 2.3.1.51), encoded by WP_021298052.1.
- CTP + H+ + 1,2-dihexadec-9-enoyl-sn-glycerol 3-phosphate => CDP-1,2-dihexadec-9-enoylglycerol + Diphosphate in the cytosol. CDP-diacylglycerol synthetase (n-C16:1) (EC 2.7.7.41), encoded by WP_021296423.1.
- CDP-1,2-dihexadec-9-enoylglycerol + Glycerol 3-phosphate => CMP + H+ + Phosphatidylglycerophosphate (dihexadec-9-enoyl, n-C16:1) in the cytosol. Phosphatidylglycerol synthase (n-C16:1) (EC 2.7.8.5), encoded by WP_021296848.1.
- H+ + Octadecanoyl-ACP (n-C18:0ACP) + Phosphate => Acyl carrier protein + Octadecanoyl-phosphate (n-C18:0) in the cytosol. Acyl-(acyl carrier protein):phosphate acyltransferase (C18:0), encoded by WP_021295471.1.
- Glycerol 3-phosphate + Octadecanoyl-phosphate (n-C18:0) => 1-octadecanoyl-sn-glycerol 3-phosphate + H+ + Phosphate in the cytosol. Acyl-phosphate:glycerol-3-phosphate acyltransferase (C18:0), encoded by WP_081654229.1.
- 1-octadecanoyl-sn-glycerol 3-phosphate + Octadecanoyl-ACP (n-C18:0ACP) => Acyl carrier protein + 1,2-dioctadecanoyl-sn-glycerol 3-phosphate in the cytosol. 1-octadecanoyl-sn-glycerol 3-phosphate O-acyltransferase (n-C18:0) (EC 2.3.1.51), encoded by WP_021298052.1.
- CTP + H+ + 1,2-dioctadecanoyl-sn-glycerol 3-phosphate => CDP-1,2-dioctadecanoylglycerol + Diphosphate in the cytosol. CDP-diacylglycerol synthetase (n-C18:0) (EC 2.7.7.41), encoded by WP_021296423.1.
- CDP-1,2-dioctadecanoylglycerol + Glycerol 3-phosphate => CMP + H+ + Phosphatidylglycerophosphate (dioctadecanoyl, n-C18:0) in the cytosol. Phosphatidylglycerol synthase (n-C18:0) (EC 2.7.8.5), encoded by WP_021296848.1.
- CDP-1,2-dioctadecanoylglycerol + L-Serine => CMP + H+ + Phosphatidylserine (dioctadecanoyl, n-C18:0) in the cytosol. Phosphatidylserine syntase (n-C18:0) (EC 2.7.8.8), no gene assigned.
- H+ + Phosphatidylserine (dioctadecanoyl, n-C18:0) => CO2 + Phosphatidylethanolamine (dioctadecanoyl, n-C18:0) in the cytosol. Phosphatidylserine decarboxylase (n-C18:0) (EC 4.1.1.65), encoded by WP_021295461.1.
- H+ + Cis-octadec-11-enoyl-[acyl-carrier protein] (n-C18:1) + Phosphate => Acyl carrier protein + Octadecanoyl-phosphate (n-C18:1) in the cytosol. Acyl-(acyl carrier protein):phosphate acyltransferase (C18:1), encoded by WP_021295471.1.
- Glycerol 3-phosphate + Octadecanoyl-phosphate (n-C18:1) => 1-octadec-11-enoyl-sn-glycerol 3-phosphate + H+ + Phosphate in the cytosol. Acyl-phosphate:glycerol-3-phosphate acyltransferase (C18:1), encoded by WP_081654229.1.
- 1-octadec-11-enoyl-sn-glycerol 3-phosphate + Cis-octadec-11-enoyl-[acyl-carrier protein] (n-C18:1) => Acyl carrier protein + 1,2-dioctadec-11-enoyl-sn-glycerol 3-phosphate in the cytosol. 1-octadec-7-enoyl-sn-glycerol 3-phosphate O-acyltransferase (n-C18:1) (EC 2.3.1.51), encoded by WP_021298052.1.
- CTP + H+ + 1,2-dioctadec-11-enoyl-sn-glycerol 3-phosphate => CDP-1,2-dioctadec-11-enoylglycerol + Diphosphate in the cytosol. CDP-diacylglycerol synthetase (n-C18:1) (EC 2.7.7.41), encoded by WP_021296423.1.
- CDP-1,2-dioctadec-11-enoylglycerol + Glycerol 3-phosphate => CMP + H+ + Phosphatidylglycerophosphate (dioctadec-11-enoyl, n-C18:1) in the cytosol. Phosphatidylglycerol synthase (n-C18:1) (EC 2.7.8.5), encoded by WP_021296848.1.
- 1,2-Diacyl-sn-glycerol (didodecanoyl, n-C12:0) + ATP => ADP + H+ + 1,2-didodecanoyl-sn-glycerol 3-phosphate in the cytosol. Diacylglycerol kinase (n-C12:0), encoded by WP_021295269.1.
- 1,2-Diacyl-sn-glycerol (ditetradecanoyl, n-C14:0) + ATP => ADP + H+ + 1,2-ditetradecanoyl-sn-glycerol 3-phosphate in the cytosol. Diacylglycerol kinase (n-C14:0), encoded by WP_021295269.1.
- 1,2-Diacyl-sn-glycerol (ditetradec-7-enoyl, n-C14:1) + ATP => ADP + H+ + 1,2-ditetradec-7-enoyl-sn-glycerol 3-phosphate in the cytosol. Diacylglycerol kinase (n-C14:1), encoded by WP_021295269.1.
- 1,2-Diacyl-sn-glycerol (dihexadecanoyl, n-C16:0) + ATP => ADP + H+ + 1,2-dihexadecanoyl-sn-glycerol 3-phosphate in the cytosol. Diacylglycerol kinase (n-C16:0) (EC 2.7.1.107), encoded by WP_021295269.1.
- 1,2-Diacyl-sn-glycerol (dihexadec-9-enoyl, n-C16:1) + ATP => ADP + H+ + 1,2-dihexadec-9-enoyl-sn-glycerol 3-phosphate in the cytosol. Diacylglycerol kinase (n-C16:1), encoded by WP_021295269.1.
- 1,2-Diacyl-sn-glycerol (dioctadecanoyl, n-C18:0) + ATP => ADP + H+ + 1,2-dioctadecanoyl-sn-glycerol 3-phosphate in the cytosol. Diacylglycerol kinase (n-C18:0), encoded by WP_021295269.1.
- 1,2-Diacyl-sn-glycerol (dioctadec-11-enoyl, n-C18:1) + ATP => ADP + H+ + 1,2-dioctadec-11-enoyl-sn-glycerol 3-phosphate in the cytosol. Diacylglycerol kinase (n-C18:1), encoded by WP_021295269.1.
- 2-Acyl-sn-glycero-3-phosphoethanolamine (n-C16:0) + H2O => Sn-Glycero-3-phosphoethanolamine + H+ + Hexadecanoate (n-C16:0) in the cytosol. Lysophospholipase L2 (2-acylglycerophosphoethanolamine, n-C16:0) (EC 3.1.1.5), encoded by WP_081654103.1.
- Sn-Glycero-3-phosphoethanolamine + H2O => Ethanolamine + Glycerol 3-phosphate + H+ in the cytosol. Glycerophosphodiester phosphodiesterase (Glycerophosphoethanolamine) (EC 3.1.4.46), encoded by WP_021298514.1 or WP_051189418.1.
- Dodecanoyl-ACP (n-C12:0ACP) + Glycerol 3-phosphate => 1-dodecanoyl-sn-glycerol 3-phosphate + Acyl carrier protein in the cytosol. Glycerol-3-phosphate acyltransferase (C12:0) (EC 2.3.1.15), encoded by WP_021295471.1.
- Glycerol 3-phosphate + Myristoyl-ACP (n-C14:0ACP) => 1-tetradecanoyl-sn-glycerol 3-phosphate + Acyl carrier protein in the cytosol. Glycerol-3-phosphate acyltransferase (C14:0) (EC 2.3.1.15), encoded by WP_021295471.1.
- Glycerol 3-phosphate + Palmitoyl-ACP (n-C16:0ACP) => 1-hexadecanoyl-sn-glycerol 3-phosphate + Acyl carrier protein in the cytosol. Glycerol-3-phosphate acyltransferase (C16:0) (EC 2.3.1.15), encoded by WP_021295471.1.
- Glycerol 3-phosphate + Cis-hexadec-9-enoyl-[acyl-carrier protein] (n-C16:1) => 1-hexadec-9-enoyl-sn-glycerol 3-phosphate + Acyl carrier protein in the cytosol. Glycerol-3-phosphate acyltransferase (C16:1) (EC 2.3.1.15), encoded by WP_021295471.1.
- Glycerol 3-phosphate + Octadecanoyl-ACP (n-C18:0ACP) => 1-octadecanoyl-sn-glycerol 3-phosphate + Acyl carrier protein in the cytosol. Glycerol-3-phosphate acyltransferase (C18:0) (EC 2.3.1.15), encoded by WP_021295471.1.
- Glycerol 3-phosphate + Cis-octadec-11-enoyl-[acyl-carrier protein] (n-C18:1) => 1-octadec-11-enoyl-sn-glycerol 3-phosphate + Acyl carrier protein in the cytosol. Glycerol-3-phosphate acyltransferase (C18:1) (EC 2.3.1.15), encoded by WP_021295471.1.
- Glycerol 3-phosphate + NAD+ <=> Dihydroxyacetone phosphate + H+ + NADH in the cytosol. Glycerol-3-phosphate dehydrogenase (NAD) (EC 1.1.1.94), encoded by WP_021298059.1.
- Glycerol 3-phosphate + Menaquinone 7 => Dihydroxyacetone phosphate + Menaquinol 7 in the cytosol. Glycerol 3 phosphate dehydrogenase  menaquinone 7, encoded by WP_021297984.1.
- 2-Acyl-sn-glycero-3-phosphoethanolamine (n-C16:0) + ATP + Hexadecanoate (n-C16:0) => AMP + Phosphatidylethanolamine (dihexadecanoyl, n-C16:0) + Diphosphate in the cytosol. 2-acyl-glycerophospho-ethanolamine acyltransferase (n-C16:0) (EC 2.3.1.40), encoded by WP_021295980.1.
- 2-Acyl-sn-glycero-3-phosphoglycerol (n-C16:0) + ATP + Hexadecanoate (n-C16:0) => AMP + Phosphatidylglycerol (dihexadecanoyl, n-C16:0) + Diphosphate in the cytosol. 2-acyl-glycerophospho-glycerol acyltransferase (n-C16:0), encoded by WP_021295980.1.
- 2-Acyl-sn-glycero-3-phosphoethanolamine (n-C18:0) + H2O => Sn-Glycero-3-phosphoethanolamine + H+ + Octadecanoate (n-C18:0) in the cytosol. Lysophospholipase L2 (2-acylglycerophosphoethanolamine, n-C18:0) (EC 3.1.1.5), encoded by WP_081654103.1.
- 2-Acyl-sn-glycero-3-phosphoethanolamine (n-C18:0) + ATP + Octadecanoate (n-C18:0) => AMP + Phosphatidylethanolamine (dioctadecanoyl, n-C18:0) + Diphosphate in the cytosol. 2-acyl-glycerophospho-ethanolamine acyltransferase (n-C18:0) (EC 2.3.1.40), encoded by WP_021295980.1.
- 2-Acyl-sn-glycero-3-phosphoglycerol (n-C18:0) + ATP + Octadecanoate (n-C18:0) => AMP + Phosphatidylglycerol (dioctadecanoyl, n-C18:0) + Diphosphate in the cytosol. 2-acyl-glycerophospho-glycerol acyltransferase (n-C18:0), encoded by WP_021295980.1.
- 2-Acyl-sn-glycero-3-phosphoglycerol (n-C12:0) + H2O => Dodecanoate (n-C12:0) + Glycerophosphoglycerol + H+ in the cytosol. Lysophospholipase L2 (2-acylglycerophosphoglycerol, n-C12:0), no gene assigned.
- Glycerophosphoglycerol + H2O => Glycerol + Glycerol 3-phosphate + H+ in the cytosol. Glycerophosphodiester phosphodiesterase (Glycerophosphoglycerol) (EC 3.1.4.46), encoded by WP_021298514.1 or WP_051189418.1.
- 2-Acyl-sn-glycero-3-phosphoglycerol (n-C16:0) + H2O => Glycerophosphoglycerol + H+ + Hexadecanoate (n-C16:0) in the cytosol. Lysophospholipase L2 (2-acylglycerophosphoglycerol, n-C16:0), no gene assigned.
- 2-Acyl-sn-glycero-3-phosphoglycerol (n-C16:1) + H2O => Glycerophosphoglycerol + H+ + Hexadecenoate (n-C16:1) in the cytosol. Lysophospholipase L2 (2-acylglycerophosphoglycerol, n-C16:1), no gene assigned.
- 2-Acyl-sn-glycero-3-phosphoethanolamine (n-C16:1) + ATP + Hexadecenoate (n-C16:1) => AMP + Phosphatidylethanolamine (dihexadec-9enoyl, n-C16:1) + Diphosphate in the cytosol. 2-acyl-glycerophospho-ethanolamine acyltransferase (n-C16:1), encoded by WP_021295980.1.
- 2-Acyl-sn-glycero-3-phosphoglycerol (n-C16:1) + ATP + Hexadecenoate (n-C16:1) => AMP + Phosphatidylglycerol (dihexadec-9-enoyl, n-C16:1) + Diphosphate in the cytosol. 2-acyl-glycerophospho-glycerol acyltransferase (n-C16:1), encoded by WP_021295980.1.
- 2-Acyl-sn-glycero-3-phosphoglycerol (n-C18:0) + H2O => Glycerophosphoglycerol + H+ + Octadecanoate (n-C18:0) in the cytosol. Lysophospholipase L2 (2-acylglycerophosphoglycerol, n-C18:0), no gene assigned.
- 2-Acyl-sn-glycero-3-phosphoglycerol (n-C18:1) + H2O => Glycerophosphoglycerol + H+ + Octadecenoate (n-C18:1) in the cytosol. Lysophospholipase L2 (2-acylglycerophosphoglycerol, n-C18:1), no gene assigned.
- 2-Acyl-sn-glycero-3-phosphoethanolamine (n-C18:1) + ATP + Octadecenoate (n-C18:1) => AMP + Phosphatidylethanolamine (dioctadec-11-enoyl, n-C18:1) + Diphosphate in the cytosol. 2-acyl-glycerophospho-ethanolamine acyltransferase (n-C18:1), encoded by WP_021295980.1.
- 2-Acyl-sn-glycero-3-phosphoglycerol (n-C18:1) + ATP + Octadecenoate (n-C18:1) => AMP + Phosphatidylglycerol (dioctadec-11-enoyl, n-C18:1) + Diphosphate in the cytosol. 2-acyl-glycerophospho-glycerol acyltransferase (n-C18:1), encoded by WP_021295980.1.
- H2O + 1,2-didodecanoyl-sn-glycerol 3-phosphate => 1,2-Diacyl-sn-glycerol (didodecanoyl, n-C12:0) + Phosphate in the periplasm. Phosphatidate phosphatase (periplasmic, n-C12:0), no gene assigned.
- H2O + 1,2-ditetradec-7-enoyl-sn-glycerol 3-phosphate => 1,2-Diacyl-sn-glycerol (ditetradec-7-enoyl, n-C14:1) + Phosphate in the periplasm. Phosphatidate phosphatase (periplasmic, n-C14:1), no gene assigned.
- H2O + 1,2-dihexadecanoyl-sn-glycerol 3-phosphate => 1,2-Diacyl-sn-glycerol (dihexadecanoyl, n-C16:0) + Phosphate in the periplasm. Phosphatidate phosphatase (periplasmic, n-C16:0) (EC 3.1.3.4), no gene assigned.
- H2O + 1,2-dihexadec-9-enoyl-sn-glycerol 3-phosphate => 1,2-Diacyl-sn-glycerol (dihexadec-9-enoyl, n-C16:1) + Phosphate in the periplasm. Phosphatidate phosphatase (periplasmic, n-C16:1), no gene assigned.
- H2O + 1,2-dioctadecanoyl-sn-glycerol 3-phosphate => 1,2-Diacyl-sn-glycerol (dioctadecanoyl, n-C18:0) + Phosphate in the periplasm. Phosphatidate phosphatase (periplasmic, n-C18:0), no gene assigned.
- H2O + 1,2-dioctadec-11-enoyl-sn-glycerol 3-phosphate => 1,2-Diacyl-sn-glycerol (dioctadec-11-enoyl, n-C18:1) + Phosphate in the periplasm. Phosphatidate phosphatase (periplasmic, n-C18:1), no gene assigned.
- H2O + Phosphatidylglycerophosphate (didodecanoyl, n-C12:0) => Phosphatidylglycerol (didodecanoyl, n-C12:0) + Phosphate in the periplasm. Phosphatidylglycerol phosphate phosphatase (periplasm, n-C14:0) (EC 3.1.3.27), no gene assigned.
- H2O + Phosphatidylglycerol (didodecanoyl, n-C12:0) => 2-Acyl-sn-glycero-3-phosphoglycerol (n-C12:0) + Dodecanoate (n-C12:0) + H+ in the periplasm. Phospholipase A1 (phosphatidylglycerol, n-C12:0) (periplasm), no gene assigned.
- H2O + Phosphatidylglycerophosphate (ditetradecanoyl, n-C14:0) => Phosphatidylglycerol (ditetradecanoyl, n-C14:0) + Phosphate in the periplasm. Phosphatidylglycerol phosphate phosphatase (periplasm, n-C14:0), no gene assigned.
- 2 Phosphatidylglycerol (ditetradecanoyl, n-C14:0) <=> Cardiolipin (tetratetradecanoyl, n-C14:0) + Glycerol in the periplasm. Cardiolipin synthase (periplasmic, n-C14:0), encoded by WP_081654031.1.
- Cardiolipin (tetratetradecanoyl, n-C14:0) + H2O => H+ + 1,2-ditetradecanoyl-sn-glycerol 3-phosphate + Phosphatidylglycerol (ditetradecanoyl, n-C14:0) in the periplasm. Cardiolipin hydrolase (periplasm, n-C14:0), no gene assigned.
- H2O + 1,2-ditetradecanoyl-sn-glycerol 3-phosphate => 1,2-Diacyl-sn-glycerol (ditetradecanoyl, n-C14:0) + Phosphate in the periplasm. Phosphatidate phosphatase (periplasmic, n-C14:0), no gene assigned.
- H2O + 1,2-ditetradecanoyl-sn-glycerol 3-phosphate => 1-tetradecanoyl-sn-glycerol 3-phosphate + H+ + Tetradecanoate (n-C14:0) in the periplasm. Phospholipase A2 (phosphatidate, n-C14:0) (periplasm) (EC 3.1.1.4), no gene assigned.
- 1-tetradecanoyl-sn-glycerol 3-phosphate + H2O => Glycerol 3-phosphate + H+ + Tetradecanoate (n-C14:0) in the periplasm. Lysophospholipase L1 (2-acylglycerophosphotidate, n-C14:0) (periplasm) (EC 3.1.1.5), no gene assigned.
- H2O + Phosphatidylglycerol (ditetradecanoyl, n-C14:0) => 2-Acyl-sn-glycero-3-phosphoglycerol (n-C14:0) + H+ + Tetradecanoate (n-C14:0) in the periplasm. Phospholipase A1 (phosphatidylglycerol, n-C14:0) (periplasm), no gene assigned.
- H2O + Phosphatidylglycerophosphate (dihexadecanoyl, n-C16:0) => Phosphatidylglycerol (dihexadecanoyl, n-C16:0) + Phosphate in the periplasm. Phosphatidylglycerol phosphate phosphatase (periplasm, n-C16:0) (EC 3.1.3.27), no gene assigned.
- H2O + Phosphatidylglycerol (dihexadecanoyl, n-C16:0) => 2-Acyl-sn-glycero-3-phosphoglycerol (n-C16:0) + H+ + Hexadecanoate (n-C16:0) in the periplasm. Phospholipase A1 (phosphatidylglycerol, n-C16:0) (periplasm), no gene assigned.
- H2O + Phosphatidylglycerophosphate (dihexadec-9-enoyl, n-C16:1) => Phosphatidylglycerol (dihexadec-9-enoyl, n-C16:1) + Phosphate in the periplasm. Phosphatidylglycerol phosphate phosphatase (periplasm, n-C16:1) (EC 3.1.3.27), no gene assigned.
- H2O + Phosphatidylglycerol (dihexadec-9-enoyl, n-C16:1) => 2-Acyl-sn-glycero-3-phosphoglycerol (n-C16:1) + H+ + Hexadecenoate (n-C16:1) in the periplasm. Phospholipase A1 (phosphatidylglycerol, n-C16:1) (periplasm), no gene assigned.
- H2O + Phosphatidylglycerophosphate (dioctadecanoyl, n-C18:0) => Phosphatidylglycerol (dioctadecanoyl, n-C18:0) + Phosphate in the periplasm. Phosphatidylglycerol phosphate phosphatase (periplasm, n-C18:0) (EC 3.1.3.27), no gene assigned.
- H2O + Phosphatidylglycerol (dioctadecanoyl, n-C18:0) => 2-Acyl-sn-glycero-3-phosphoglycerol (n-C18:0) + H+ + Octadecanoate (n-C18:0) in the periplasm. Phospholipase A1 (phosphatidylglycerol, n-C18:0) (periplasm), no gene assigned.
- H2O + Phosphatidylglycerophosphate (dioctadec-11-enoyl, n-C18:1) => Phosphatidylglycerol (dioctadec-11-enoyl, n-C18:1) + Phosphate in the periplasm. Phosphatidylglycerol phosphate phosphatase (periplasm, n-C18:1) (EC 3.1.3.27), no gene assigned.
- H2O + Phosphatidylglycerol (dioctadec-11-enoyl, n-C18:1) => 2-Acyl-sn-glycero-3-phosphoglycerol (n-C18:1) + H+ + Octadecenoate (n-C18:1) in the periplasm. Phospholipase A1 (phosphatidylglycerol, n-C18:1) (periplasm), no gene assigned.
- H2O + Phosphatidylethanolamine (didodecanoyl, n-C12:0) => 2-Acyl-sn-glycero-3-phosphoethanolamine (n-C12:0) + Dodecanoate (n-C12:0) + H+ in the periplasm. Phospholipase A1 (phosphatidylethanolamine, n-C12:0) (periplasm), no gene assigned.
- H2O + Phosphatidylethanolamine (ditetradecanoyl, n-C14:0) => 2-Acyl-sn-glycero-3-phosphoethanolamine (n-C14:0) + H+ + Tetradecanoate (n-C14:0) in the periplasm. Phospholipase A1 (phosphatidylethanolamine, n-C14:0) (periplasm), no gene assigned.
- H2O + Phosphatidylethanolamine (ditetradec-7-enoyl, n-C14:1) => 2-Acyl-sn-glycero-3-phosphoethanolamine (n-C14:1) + H+ + Tetradecenoate (n-C14:1) in the periplasm. Phospholipase A1 (phosphatidylethanolamine, n-C14:1) (periplasm), no gene assigned.
- H2O + Phosphatidylethanolamine (dihexadecanoyl, n-C16:0) => 2-Acyl-sn-glycero-3-phosphoethanolamine (n-C16:0) + H+ + Hexadecanoate (n-C16:0) in the periplasm. Phospholipase A1 (phosphatidylethanolamine, n-C16:0) (periplasm) (EC 3.1.1.32), no gene assigned.
- H2O + Phosphatidylethanolamine (dihexadec-9enoyl, n-C16:1) => 2-Acyl-sn-glycero-3-phosphoethanolamine (n-C16:1) + H+ + Hexadecenoate (n-C16:1) in the periplasm. Phospholipase A1 (phosphatidylethanolamine, n-C16:1) (periplasm), no gene assigned.
- H2O + Phosphatidylethanolamine (dioctadecanoyl, n-C18:0) => 2-Acyl-sn-glycero-3-phosphoethanolamine (n-C18:0) + H+ + Octadecanoate (n-C18:0) in the periplasm. Phospholipase A1 (phosphatidylethanolamine, n-C18:0) (periplasm) (EC 3.1.1.32), no gene assigned.
- H2O + Phosphatidylethanolamine (dioctadec-11-enoyl, n-C18:1) => 2-Acyl-sn-glycero-3-phosphoethanolamine (n-C18:1) + H+ + Octadecenoate (n-C18:1) in the periplasm. Phospholipase A1 (phosphatidylethanolamine, n-C18:1) (periplasm), no gene assigned.
- H2O + Phosphatidylglycerol (ditetradec-7-enoyl, n-C14:1) => 2-Acyl-sn-glycero-3-phosphoglycerol (n-C14:1) + H+ + Tetradecenoate (n-C14:1) in the periplasm. Phospholipase A1 (phosphatidylglycerol, n-C14:1) (periplasm), no gene assigned.

Genes: WP_021295980.1, WP_021295471.1, WP_021298052.1, WP_081654229.1, WP_081654031.1, WP_021295269.1, WP_021296423.1, WP_021298059.1, WP_021297984.1, WP_021298514.1, WP_051189418.1, WP_081654103.1, WP_021296848.1, WP_021295461.1